Glycerolipid metabolism in Nitratireductor soli ZZ 1
Subsystem of EMBL GEMs Nitratireductor soli ZZ 1, a genome-scale metabolic model of Nitratireductor soli ZZ 1. It holds 3 reactions and 4 genes.
The model file names no subsystems; reactions are grouped by the subsystem or pathway that their identifiers have in BiGG, VMH, KEGG or MetaCyc, so a group may be only a fragment of its pathway.

1. Alcohol dehydrogenase  glycerol  NADP (ALCD19y), EC 1.1.1.72
   D-Glyceraldehyde + H+ + NADPH → Glycerol + NADP+  (cytosol)
   Genes: WP_048644822.1 or WP_048646525.1

2. Dihydroxyacetone kinase (DHAK), EC 2.7.1.29
   ATP + Dihydroxyacetone → ADP + Dihydroxyacetone phosphate + H+  (cytosol)
   Genes: WP_048648900.1

3. D-Glyceraldehyde dehydrogenase (GLYALDDr), EC 1.2.1.3
   D-Glyceraldehyde + H2O + NAD+ → (R)-Glycerate + 2 H+ + NADH  (cytosol)
   Genes: WP_048646910.1

Genes: WP_048644822.1, WP_048646525.1, WP_048648900.1, WP_048646910.1